Organism: Erigeron canadensis
Source: MapMan bin assignment (PLAZA 5.0)

Subgroup 1 (2):
ECA233G4597, ECA248G0878

Subgroup 2 (1):
ECA240G2491

Subgroup 3 (1):
ECA238G0813

Subgroup 4 (2):
ECA240G1038, ECA234G3465

Subgroup 5 (6):
ECA246G0131 ECA233G5061 ECA238G3615 ECA247G1442 ECA236G3207 ECA247G2982

Subgroup 6 (1):
ECA232G4630

Subgroup 7 (5):
ECA232G1067, ECA232G5049, ECA238G1980, ECA238G3220, ECA248G1226

Subgroup 8 (4):
ECA232G4671, ECA234G2148, ECA240G4077, ECA247G1235

Subgroup 9 (2):
ECA236G0724, ECA246G3455

Subgroup 10 (1):
ECA234G2365

Subgroup 11 (1):
ECA233G1032

MapMan bin: Protein homeostasis > ubiquitin-proteasome system > ubiquitin-fold protein deconjugation > ubiquitin deconjugation > UBP deubiquitinase activities
Identifier: 19.2.3.1.1
Parent bin: Protein homeostasis > ubiquitin-proteasome system > ubiquitin-fold protein deconjugation > ubiquitin deconjugation
Child terms with annotated genes: Protein homeostasis > ubiquitin-proteasome system > ubiquitin-fold protein deconjugation > ubiquitin deconjugation > UBP deubiquitinase activities > deubiquitinase (UBP1-2) (2); Protein homeostasis > ubiquitin-proteasome system > ubiquitin-fold protein deconjugation > ubiquitin deconjugation > UBP deubiquitinase activities > deubiquitinase (UBP26) (1); Protein homeostasis > ubiquitin-proteasome system > ubiquitin-fold protein deconjugation > ubiquitin deconjugation > UBP deubiquitinase activities > deubiquitinase (UBP27) (1); Protein homeostasis > ubiquitin-proteasome system > ubiquitin-fold protein deconjugation > ubiquitin deconjugation > UBP deubiquitinase activities > deubiquitinase (UBP3-4) (2); Protein homeostasis > ubiquitin-proteasome system > ubiquitin-fold protein deconjugation > ubiquitin deconjugation > UBP deubiquitinase activities > deubiquitinase (UBP5/8-11) (6); Protein homeostasis > ubiquitin-proteasome system > ubiquitin-fold protein deconjugation > ubiquitin deconjugation > UBP deubiquitinase activities > deubiquitinase (UBP6-7) (1); Protein homeostasis > ubiquitin-proteasome system > ubiquitin-fold protein deconjugation > ubiquitin deconjugation > UBP deubiquitinase activities > deubiquitinase (UBP12-13) (5); Protein homeostasis > ubiquitin-proteasome system > ubiquitin-fold protein deconjugation > ubiquitin deconjugation > UBP deubiquitinase activities > deubiquitinase (UBP15-21) (4); Protein homeostasis > ubiquitin-proteasome system > ubiquitin-fold protein deconjugation > ubiquitin deconjugation > UBP deubiquitinase activities > deubiquitinase (UBP22) (2); Protein homeostasis > ubiquitin-proteasome system > ubiquitin-fold protein deconjugation > ubiquitin deconjugation > UBP deubiquitinase activities > deubiquitinase (UBP23) (1); Protein homeostasis > ubiquitin-proteasome system > ubiquitin-fold protein deconjugation > ubiquitin deconjugation > UBP deubiquitinase activities > deubiquitinase (UBP24) (1)
